Glycerolipid metabolism in Enterobacter huaxiensis
Subsystem of 2494702.15 (emmamglass/ProbioticsAndWomensHealth), a genome-scale metabolic model of Enterobacter huaxiensis. It holds 10 reactions and 15 genes.
The model file names no subsystems; reactions are grouped by the subsystem or pathway that their identifiers have in BiGG, VMH, KEGG or MetaCyc, so a group may be only a fragment of its pathway.
Gene identifiers with a prefix, such as exf:BFV63_21790, appear to be sequence matches in KEGG and can belong to other species.

1. Digalactosyl-diacylglycerol galactohydrolase, EC 3.2.1.22
   2,3-Di-O-acyl-1-O-(6-O-alpha-D-galactosyl-beta-D-galactosyl)-D- glycerol + H2O ⇌ MGDG + alpha-D-Galactose  (cytosol)
   Genes: exf:BFV63_21790 or ppsc:EHS13_22105

2. Phosphatidylglycerol:Membrane-Derived-Oligosaccharide-D-Glucose Glycerophosphotransferase, EC 2.7.8.20
   Diglucosyl-diacylglycerol + Phosphatidylglycerol ⇌ Glycerophosphoglycoglycerolipid + 1,2-Diacyl-sn-glycerol  (cytosol)
   Genes: emar:D1013_12115

3. ATP:1,2-diacylglycerol 3-phosphotransferase, EC 2.7.1.107
   1,2-Diacyl-sn-glycerol + ATP ⇌ 1,2-diacyl-sn-glycerol 3-phosphate + ADP + H+  (cytosol)
   Genes: lfb:C1X05_13045 or enl:A3UG_01475 or rbs:RHODOSMS8_01807

4. UDPglucose:1,2-diacylglycerol 3-D-glucosyltransferase, EC 2.4.1.157, 2.4.1.336
   UDP-glucose + 1,2-Diacyl-sn-glycerol ⇌ Glcbeta1->3acyl2Gro + UDP  (cytosol)
   Genes: mbf:BHV42_03375

5. D-Glyceraldehyde:Nad+ Oxidoreductase, EC 1.2.1.3
   H2O + NAD + D-Glyceraldehyde → NADH + 2 H+ + Glycerate  (cytosol)
   Genes: eau:DI57_15715

6. Monoacylglycerol Acylhydrolase, EC 3.1.1.23, 3.1.1.79
   Glyceride + H2O ⇌ Carboxylic acid + H+ + Glycerol  (cytosol)
   Genes: rhw:BFN03_00240 or gob:Gobs_2367

7. Glycerol:Nad+ 2-Oxidoreductase, EC 1.1.1.6
   NAD + Glycerol ⇌ NADH + H+ + Glycerone  (cytosol)
   Genes: ecls:LI67_023780 or syne:Syn6312_2243

8. ATP:glycerone phosphotransferase, EC 2.7.1.29
   ATP + Glycerone ⇌ ADP + H+ + Glycerone-phosphate  (cytosol)
   Genes: ekb:BFV64_20990

9. ATP:glycerol 3-phosphotransferase, EC 2.7.1.30
   ATP + Glycerol ⇌ ADP + H+ + Glycerol-3-phosphate  (cytosol)
   Genes: ecli:ECNIH5_21495

10. Sn-Glycerol-3-Phosphate Phosphohydrolase, EC 3.1.3.21
   Glycerol-3-phosphate + H2O → Glycerol + Phosphate  (cytosol)
   Genes: vpn:A21D_00453

Genes: lfb:C1X05_13045, enl:A3UG_01475, rbs:RHODOSMS8_01807, exf:BFV63_21790, ppsc:EHS13_22105, vpn:A21D_00453, mbf:BHV42_03375, ecls:LI67_023780, syne:Syn6312_2243, emar:D1013_12115, eau:DI57_15715, ekb:BFV64_20990, ecli:ECNIH5_21495, rhw:BFN03_00240, gob:Gobs_2367